RNA processing > RNA modification > tRNA maturation > tRNA methylation
Manihot esculenta, MapMan bin assignment (MapMan store resource 540)

Identifier: 16.2.4.12
Parent bin: RNA processing > RNA modification > tRNA maturation
Child terms with annotated genes: RNA processing > RNA modification > tRNA maturation > tRNA methylation > TRM6-TRM61 tRNA adenine-methyltransferase complex (2); RNA processing > RNA modification > tRNA maturation > tRNA methylation > tRNA guanine-methyltransferase (TRM5) (3); RNA processing > RNA modification > tRNA maturation > tRNA methylation > tRNA guanine-methyltransferase (TRM10) (1); RNA processing > RNA modification > tRNA maturation > tRNA methylation > tRNA adenine-methyltransferase (TRM13) (1); RNA processing > RNA modification > tRNA maturation > tRNA methylation > tRNA cytidine-methyltransferase (TRM140) (1); RNA processing > RNA modification > tRNA maturation > tRNA methylation > TRM7-TRM732/TRM734 tRNA cytidine/guanine-methyltransferase complex (3); RNA processing > RNA modification > tRNA maturation > tRNA methylation > TRM8-TRM82 tRNA guanine-methyltransferase complex (2); RNA processing > RNA modification > tRNA maturation > tRNA methylation > TRM9-TRM112 tRNA uridine-methyltransferase complex (2); RNA processing > RNA modification > tRNA maturation > tRNA methylation > TRM11-TRM112 tRNA guanine-methyltransferase complex (2); RNA processing > RNA modification > tRNA maturation > tRNA methylation > tRNA guanine-methyltransferase (TRM1) (3); RNA processing > RNA modification > tRNA maturation > tRNA methylation > tRNA uridine-methyltransferase (TRM2) (2); RNA processing > RNA modification > tRNA maturation > tRNA methylation > tRNA guanine-methyltransferase (TRM3) (1); RNA processing > RNA modification > tRNA maturation > tRNA methylation > tRNA cytidine-methyltransferase (TRM4) (1)

RNA processing > RNA modification > tRNA maturation > tRNA methylation > TRM6-TRM61 tRNA adenine-methyltransferase complex (2):
LOC110604510 manes.05g148400

RNA processing > RNA modification > tRNA maturation > tRNA methylation > tRNA guanine-methyltransferase (TRM5) (3):
LOC110601926, LOC110604217, LOC110610520

RNA processing > RNA modification > tRNA maturation > tRNA methylation > tRNA guanine-methyltransferase (TRM10) (1):
LOC110629115

RNA processing > RNA modification > tRNA maturation > tRNA methylation > tRNA adenine-methyltransferase (TRM13) (1):
- LOC110614300 (tRNA:m(4)X modification enzyme TRM13 homolog)

RNA processing > RNA modification > tRNA maturation > tRNA methylation > tRNA cytidine-methyltransferase (TRM140) (1):
LOC110603801

RNA processing > RNA modification > tRNA maturation > tRNA methylation > TRM7-TRM732/TRM734 tRNA cytidine/guanine-methyltransferase complex (3):
LOC110601037, LOC110615128, LOC110623767

RNA processing > RNA modification > tRNA maturation > tRNA methylation > TRM8-TRM82 tRNA guanine-methyltransferase complex (2):
- LOC110620136 (tRNA (guanine-N(7)-)-methyltransferase)
- LOC110616363 (tRNA (guanine-N(7)-)-methyltransferase non-catalytic subunit wdr4)

RNA processing > RNA modification > tRNA maturation > tRNA methylation > TRM9-TRM112 tRNA uridine-methyltransferase complex (2):
LOC110620436, LOC110610008

RNA processing > RNA modification > tRNA maturation > tRNA methylation > TRM11-TRM112 tRNA guanine-methyltransferase complex (2):
LOC110620436, LOC110600639

RNA processing > RNA modification > tRNA maturation > tRNA methylation > tRNA guanine-methyltransferase (TRM1) (3):
LOC110630617, manes.02g058700, LOC110619101

RNA processing > RNA modification > tRNA maturation > tRNA methylation > tRNA uridine-methyltransferase (TRM2) (2):
- LOC110613614 (zinc finger CCCH domain-containing protein 24)
- LOC110627186 (uncharacterized RNA methyltransferase CT0009)

RNA processing > RNA modification > tRNA maturation > tRNA methylation > tRNA guanine-methyltransferase (TRM3) (1):
- LOC110629722 (uncharacterized LOC110629722)

RNA processing > RNA modification > tRNA maturation > tRNA methylation > tRNA cytidine-methyltransferase (TRM4) (1):
LOC110628195
